Quorum sensing - Anaerolineaceae bacterium oral taxon 439
KEGG pathway abao02024
Organism: Anaerolineaceae bacterium oral taxon 439 (Prokaryotes > Bacteria > Chloroflexota > unclassified Anaerolineaceae)
Genes are placed on KEGG's reference pathway by orthology. The organism may not use every step.
Class: Cellular Processes > Cellular community - prokaryotes

Quorum sensing (QS) is a regulatory system that allows bacteria to share information about cell density and adjust gene expression accordingly. All QS bacteria produce and release chemical signal molecules called autoinducers (AIs) that increase in concentration as a function of cell density. The most commonly studied AIs belong to one of the following three categories: acylated homoserine lactones, also referred to as AI-1, used by Gram-negative bacteria; peptide signals, used by Gram-positive bacteria; and AI-2, used by both Gram-negative and Gram-positive bacteria. QS can be divided into at least 4 steps: production of AIs by the bacterial cell; release of AIs, either actively or passively, into the surrounding environment; recognition of AIs by specific receptors; and leading to changes in gene regulation once they exceed a threshold concentration. The processes controlled by QS include virulence, competence, conjugation, antibiotic production, motility, sporulation, and biofilm formation.

Genes
BEQ56_07900: hypothetical protein [K08642; EC 3.4.24.-]
BEQ56_07910: hypothetical protein [K08642; EC 3.4.24.-]
BEQ56_06465: amino acid:proton antiporter [K20265]
BEQ56_05380: hypothetical protein [K02055]
BEQ56_05390: hypothetical protein [K02053]
BEQ56_05385: hypothetical protein [K02054]
BEQ56_05395: hypothetical protein [K02052]
BEQ56_09970: amino acid ABC transporter substrate-binding protein [K01999]
BEQ56_10125: hypothetical protein [K01999]
BEQ56_05365: hypothetical protein [K01999]
BEQ56_09395: ABC transporter substrate-binding protein [K01999]
BEQ56_09965: ABC transporter permease [K01997]
BEQ56_05360: hypothetical protein [K01997]
BEQ56_10145: amidophosphoribosyltransferase [K01997]
BEQ56_09390: ABC transporter permease [K01997]
BEQ56_09960: ABC transporter permease [K01998]
BEQ56_05355: hypothetical protein [K01998]
BEQ56_10140: amidophosphoribosyltransferase [K01998]
BEQ56_09385: ABC transporter permease [K01998]
BEQ56_09955: ABC transporter ATP-binding protein [K01995]
BEQ56_05350: ABC transporter ATP-binding protein [K01995]
BEQ56_10135: ABC transporter ATP-binding protein [K01995]
BEQ56_09380: ABC transporter ATP-binding protein [K01995]
BEQ56_09950: ABC transporter ATP-binding protein [K01996]
BEQ56_05345: ABC transporter ATP-binding protein [K01996]
livF (BEQ56_10130): branched-chain amino acid ABC transporter ATP-binding protein [K01996]
BEQ56_09375: ABC transporter ATP-binding protein [K01996]
BEQ56_12995: hypothetical protein [K09936]
BEQ56_00155: hypothetical protein [K15580]
BEQ56_03335: hypothetical protein [K15580]
BEQ56_03610: hypothetical protein [K15580]
BEQ56_03815: hypothetical protein [K15580]
BEQ56_03835: hypothetical protein [K15580]
BEQ56_03840: hypothetical protein [K15580]
BEQ56_03820: hypothetical protein [K15581]
BEQ56_03825: hypothetical protein [K15582]
BEQ56_08240: hypothetical protein [K02035]
BEQ56_00190: hypothetical protein [K02035]
BEQ56_11180: hypothetical protein [K02035]
BEQ56_05765: hypothetical protein [K02035]
BEQ56_02815: hypothetical protein [K02035]
BEQ56_07335: hypothetical protein [K02035]
BEQ56_08245: diguanylate cyclase [K02033]
BEQ56_11185: hypothetical protein [K02033]
BEQ56_05760: peptide ABC transporter permease [K02033]
BEQ56_02820: peptide ABC transporter [K02033]
BEQ56_08250: ABC transporter permease [K02034]
BEQ56_11190: hypothetical protein [K02034]
BEQ56_05755: peptide ABC transporter permease [K02034]
BEQ56_02825: peptide ABC transporter permease [K02034]
BEQ56_08255: dipeptide/oligopeptide/nickel ABC transporter ATP-binding protein [K02031]
BEQ56_05750: peptide ABC transporter ATP-binding protein [K02031]
BEQ56_02830: dipeptide/oligopeptide/nickel ABC transporter ATP-binding protein [K02031]
BEQ56_03805: peptide ABC transporter ATP-binding protein [K02031]
BEQ56_03810: peptide ABC transporter substrate-binding protein [K02032]
BEQ56_05745: peptide ABC transporter ATP-binding protein [K02032]
BEQ56_05070: hypothetical protein [K03217]
BEQ56_02545: preprotein translocase subunit SecE [K03073]
BEQ56_07625: preprotein translocase subunit SecG [K03075]
BEQ56_12430: preprotein translocase subunit SecY [K03076]
BEQ56_02125: hypothetical protein [K03070; EC 7.4.2.8]
BEQ56_09520: signal recognition particle-docking protein FtsY [K03110]
BEQ56_06595: signal recognition particle protein [K03106; EC 3.6.5.4]
